TGA1 targets
Arabidopsis thaliana, PlantRegMap

Transcription factor gene: AT5G65210
Family: bZIP
Product: bZIP transcription factor family protein
Method: promoter motif matches that lie in conserved elements or pass the FunTFBS conservation filter

Targets with a functional binding site (FunTFBS) (55):
AGC2-1 AT1G01225 NIMIN-2 AT5G25070 AT5G11930 AT1G49850 AT5G51830 NAC014 PIP5K6 SIB1 CRK36 DHAR2 AT1G71520 AT1G25550 SRF3 SSP5 UMAMIT36 UPL7 AT5G54540 IDH-V APG5 HDA9 ZYP1b MRPL11 SUO
AT2G23890 ERF-1 AT2G39400 AT3G44190 NAC102 scpl29 GRI ORP3B AT5G17100 AT1G16870 LHT7 NIMIN1 AT4G03150 AT5G25080 CSLC6 AT1G23465 AT5G38000 AT3G17940 AER GATA15 AT2G34340 AT1G68670 ACR11 TGA7 ERF2
AT4G24160 AT3G59765 AT2G44800 AT5G09800 PPa2

Targets with a motif in a conserved element (145):
ABCB26, ABCB3, ACR12, AGC1.5, ALF4, ALPHA-VPE, ANTR2, ASG3, AT1G12050, AT1G16500, AT1G21680, AT1G22610, AT1G23280, AT1G27050, AT1G29640, AT1G65130, AT1G65140, AT1G65720, AT1G67105, AT1G72390, AT1G73210, AT1G74860, AT1G76600, AT1G79710, AT1G80910,
AT2G20250, AT2G27480, AT2G47640, AT3G01160, AT3G01170, AT3G02120, AT3G03080, AT3G08780, AT3G08790, AT3G11100, AT3G11110, AT3G11800, AT3G15940, AT3G16020, AT3G16560, AT3G19274, AT3G22770, AT3G25727, AT3G29230, AT3G48240, AT3G49790, AT3G56770, AT3G57540, AT3G60490, AT3G61750,
AT4G00752, AT4G00905, AT4G01140, AT4G10940, AT4G15010, AT4G15020, AT4G18820, AT4G23880, AT4G24630, AT4G26095, AT4G37895, AT5G01030, AT5G01070, AT5G02025, AT5G04500, AT5G05250, AT5G05550, AT5G13760, AT5G14080, AT5G14580, AT5G18200, AT5G22450, AT5G45630, AT5G46595, AT5G46940,
AT5G52220, AT5G57655, AT5G59990, AT5G61820, AT5G61830, AT5G66780, ATRER1A, BSK11, bZIP52, CAM3, CBF4, CER1, CMPG2, CRK3, DGK2, DGK3, DHDPS1, DJ1A, DOF4.7, EMB3120, EXL3, FH6, FZL, GolS10, GolS6,
GSTU22, HCF152, HSL1, IQD13, IQD22, JAZ3, KNAT4, LOG5, MAPKKK7, MAX2, MEE3, MGT1, MLP328, MYB3R-3, MYB5, NAC004, NAC032, NCED5, NUDT18, PAR2, PMDH2, PNC2, PSAE-2, PSRP3/1, PTAC3,
ROT3, RPL27AB, SPPL2, SRPK4, STV1, TAR1, TAS1B, TAS3, TBL22, TBL9, TCP15, TIR1, TPR3, TRM17, TRS120, TSO1, UGT75B1, ULT1, WNK4, WRKY51
